Organism: Corynebacterium lizhenjunii. Proteins placed by automatic annotation (unreviewed entries).

Sub-pathway: ppGpp from GTP
Step 1 of 2: GTP diphosphokinase (EC 2.7.6.5). Genes: G7Y31_06450 (A0A7T0KDG4)
  GTP + ATP = guanosine 3'-diphosphate 5'-triphosphate + AMP [RHEA:22088]

Pathway: ppGpp biosynthesis (purine metabolism) in Corynebacterium lizhenjunii.
